RNA processing > pre-mRNA splicing > U2-type-intron-specific major spliceosome > U2 small nuclear ribonucleoprotein particle (snRNP) > splicing factor 3A complex
Chara braunii, MapMan bin assignment (PLAZA 5.0)

Identifier: 16.2.1.2.3
Parent bin: RNA processing > pre-mRNA splicing > U2-type-intron-specific major spliceosome > U2 small nuclear ribonucleoprotein particle (snRNP)
Child terms with annotated genes: RNA processing > pre-mRNA splicing > U2-type-intron-specific major spliceosome > U2 small nuclear ribonucleoprotein particle (snRNP) > splicing factor 3A complex > component SF3A1 (1); RNA processing > pre-mRNA splicing > U2-type-intron-specific major spliceosome > U2 small nuclear ribonucleoprotein particle (snRNP) > splicing factor 3A complex > component SF3A2 (1); RNA processing > pre-mRNA splicing > U2-type-intron-specific major spliceosome > U2 small nuclear ribonucleoprotein particle (snRNP) > splicing factor 3A complex > component SF3A3 (1)

RNA processing > pre-mRNA splicing > U2-type-intron-specific major spliceosome > U2 small nuclear ribonucleoprotein particle (snRNP) > splicing factor 3A complex > component SF3A1 (1):
CBR_g33984

RNA processing > pre-mRNA splicing > U2-type-intron-specific major spliceosome > U2 small nuclear ribonucleoprotein particle (snRNP) > splicing factor 3A complex > component SF3A2 (1):
CBR_g54837

RNA processing > pre-mRNA splicing > U2-type-intron-specific major spliceosome > U2 small nuclear ribonucleoprotein particle (snRNP) > splicing factor 3A complex > component SF3A3 (1):
CBR_g4095
